# Tyrosine metabolism - Methanothrix harundinacea
KEGG pathway mhi00350
Organism: Methanothrix harundinacea (Prokaryotes > Archaea > Methanobacteriota > Methanothrix)
Projected from a reference pathway through KEGG orthologs, so not all of it need apply to this organism.
Class: Metabolism > Amino acid metabolism

Reactions
L-Tyrosine <=> 3-(4-Hydroxyphenyl)pyruvate. L-Tyrosine + 2-Oxoglutarate <=> 3-(4-Hydroxyphenyl)pyruvate + L-Glutamate (R00734, EC 2.6.1.1, 2.6.1.9). Catalysed by aspartate aminotransferase: Mhar_0696, Mhar_1381, Mhar_1866; histidinol-phosphate aminotransferase: Mhar_0171.
L-Tyrosine => Tyramine. L-Tyrosine <=> Tyramine + CO2 (R00736, EC 4.1.1.25). Catalysed by tyrosine decarboxylase / aspartate 1-decarboxylase: Mhar_0758.
Succinate semialdehyde => Succinate. Succinate semialdehyde + NAD+ + H2O <=> Succinate + NADH + H+ (R00713, EC 1.2.1.16). Catalysed by succinate-semialdehyde dehydrogenase / glutarate-semialdehyde dehydrogenase: Mhar_1347.
Succinate semialdehyde => Succinate. Succinate semialdehyde + NADP+ + H2O <=> Succinate + NADPH + H+ (R00714, EC 1.2.1.16, 1.2.1.79). Catalysed by succinate-semialdehyde dehydrogenase / glutarate-semialdehyde dehydrogenase: Mhar_1347.
